# Solute transport > channels > mechanosensitive cation channel (MCA)

Organism: Vaccinium macrocarpon
Source: MapMan bin assignment (PLAZA 5.0)

Genes assigned to this bin (2):
- vmacro22196
- vmacro23197

Identifier: 24.3.6
Parent bin: Solute transport > channels
